L-isoleucine biosynthesis in Glacieibacterium arshaanense

Class: Amino-acid biosynthesis. Proteins placed by automatic annotation (unreviewed entries).

Sub-pathway: L-isoleucine from 2-oxobutanoate
Step 1 of 4: acetolactate synthase (EC 2.2.1.6). Genes: ilvN (EUV02_03610, A0A4Y9ERN1), EUV02_03615 (A0A4Y9ESF4)
  2 pyruvate + H(+) = (2S)-2-acetolactate + CO2 [RHEA:25249]
Step 2 of 4: ketol-acid reductoisomerase (NADP(+)) (EC 1.1.1.86); ketol-acid reductoisomerase [NAD(P)(+)] (EC 1.1.1.383). Genes: ilvC (EUV02_03605, A0A4Y9ER56)
  (2R)-2,3-dihydroxy-3-methylbutanoate + NADP(+) = (2S)-2-acetolactate + NADPH + H(+) [RHEA:22068]
  (2R,3R)-2,3-dihydroxy-3-methylpentanoate + NADP(+) = (S)-2-ethyl-2-hydroxy-3-oxobutanoate + NADPH + H(+) [RHEA:13493]
Step 3 of 4: dihydroxy-acid dehydratase (EC 4.2.1.9). Genes: ilvD (EUV02_05160, A0A4Y9ESD7)
  (2R,3R)-2,3-dihydroxy-3-methylpentanoate = (S)-3-methyl-2-oxopentanoate + H2O [RHEA:27694]
  (2R)-2,3-dihydroxy-3-methylbutanoate = 3-methyl-2-oxobutanoate + H2O [RHEA:24809]
Step 4 of 4: branched-chain-amino-acid transaminase (EC 2.6.1.42). Genes: ilvE (EUV02_11605, A0A4Y9EPY2)
  L-leucine + 2-oxoglutarate = 4-methyl-2-oxopentanoate + L-glutamate [RHEA:18321]
  L-valine + 2-oxoglutarate = 3-methyl-2-oxobutanoate + L-glutamate [RHEA:24813]
  L-isoleucine + 2-oxoglutarate = (S)-3-methyl-2-oxopentanoate + L-glutamate [RHEA:24801]
